MapMan bin: Chromatin organisation > post-translational histone modification > histone deacetylation > HD1 histone deacetylase family > class-I histone deacetylase activities > SNL-HDA19 histone deacetylase complex > associated component HDC1/Rxt3
Species: Tarenaya hassleriana
Database: MapMan bin assignment (PLAZA 5.0)
Identifier: 12.3.2.1.1.2.5
Parent bin: Chromatin organisation > post-translational histone modification > histone deacetylation > HD1 histone deacetylase family > class-I histone deacetylase activities > SNL-HDA19 histone deacetylase complex

Genes assigned to this bin (2):
- THA.LOC104800528
- THA.LOC104818396
